Organism: Methanosalsum zhilinae DSM 4017, genome GCF_000217995.1 (Euryarchaeota); 5 of 10 orthologous groups of one pathway present.

- ThrA, Homoserine dehydrogenase (COG0460; EC 1.1.1.3): MZHIL_RS04410 (WP_013898167.1, 334 aa)
  (1) L-homoserine + NAD(+) = L-aspartate 4-semialdehyde + NADH + H(+). (2) L-homoserine + NADP(+) = L-aspartate 4-semialdehyde + NADPH + H(+)
- MET2, Homoserine O-acetyltransferase (COG2021; EC 2.3.1.31): MZHIL_RS04205 (WP_013898125.1, 492 aa)
  L-homoserine + acetyl-CoA = O-acetyl-L-homoserine + CoA
- MET17, O-acetylhomoserine sulfhydrylase (COG2873; EC 2.5.1.49): MZHIL_RS04210 (WP_013898126.1, 434 aa)
  O-acetyl-L-homoserine + methanethiol = L-methionine + acetate + H(+)
- MetE, Methionine synthase II (cobalamin-independent) (COG0620; EC 2.1.1.14): MZHIL_RS00060 (WP_013897332.1, 345 aa)
  5-methyltetrahydropteroyltri-L-glutamate + L-homocysteine = tetrahydropteroyltri-L-glutamate + L-methionine
- MetK2, Archaeal S-adenosylmethionine synthetase (COG1812; EC 2.5.1.6): MZHIL_RS00480 (WP_048815409.1, 398 aa), MZHIL_RS01980 (WP_013897700.1, 404 aa)
  L-methionine + ATP + H2O = S-adenosyl-L-methionine + phosphate + diphosphate
Not found in this genome: MetA (COG1897), MetC (COG0626), MetH1 (COG0646), MetH2 (COG1410), MetK (COG0192)

Pathway or system: Methionine biosynthesis.
